Pathway: Monobactam biosynthesis - Micromonospora tulbaghiae
KEGG pathway mtua00261
Organism: Micromonospora tulbaghiae (Prokaryotes > Bacteria > Actinomycetota > Micromonospora)
Derived from the reference map by orthology, which does not show that the pathway is active here.
Class: Metabolism > Biosynthesis of other secondary metabolites

[Reactions]
- L-4-Hydroxyphenylglycine + L-Arginine + L-Serine => Nocardicin G. 5 ATP + 3 L-4-Hydroxyphenylglycine + L-Arginine + L-Serine + H2O <=> 5 AMP + 5 Diphosphate + Nocardicin G + L-4-Hydroxyphenylglycyl-L-arginine (R10880). Catalysed by MbtH protein: CSH63_11120.
- L-Aspartate => 4-Phospho-L-aspartate. ATP + L-Aspartate <=> ADP + 4-Phospho-L-aspartate (R00480, EC 2.7.2.4). Catalysed by aspartate kinase: CSH63_27600.
- Sulfate => Adenylyl sulfate. ATP + Sulfate <=> Diphosphate + Adenylyl sulfate (R00529, EC 2.7.7.4). Catalysed by sulfate adenylyltransferase subunit 1: CSH63_20710; sulfate adenylyltransferase subunit 2: CSH63_20715; sulfate adenylyltransferase: cysC (CSH63_30595).
- Pyruvate + L-Aspartate 4-semialdehyde => (2S,4S)-4-Hydroxy-2,3,4,5-tetrahydrodipicolinate. L-Aspartate 4-semialdehyde + Pyruvate <=> (2S,4S)-4-Hydroxy-2,3,4,5-tetrahydrodipicolinate + H2O (R10147, EC 4.3.3.7). Catalysed by 4-hydroxy-tetrahydrodipicolinate synthase: CSH63_11770, dapA (CSH63_16780).
- (2S,4S)-4-Hydroxy-2,3,4,5-tetrahydrodipicolinate => 2,3,4,5-Tetrahydrodipicolinate. 2,3,4,5-Tetrahydrodipicolinate + NAD+ + H2O <=> (2S,4S)-4-Hydroxy-2,3,4,5-tetrahydrodipicolinate + NADH + H+ (R04198, EC 1.17.1.8). Catalysed by 4-hydroxy-tetrahydrodipicolinate reductase: CSH63_16825.
- (2S,4S)-4-Hydroxy-2,3,4,5-tetrahydrodipicolinate => 2,3,4,5-Tetrahydrodipicolinate. 2,3,4,5-Tetrahydrodipicolinate + NADP+ + H2O <=> (2S,4S)-4-Hydroxy-2,3,4,5-tetrahydrodipicolinate + NADPH + H+ (R04199, EC 1.17.1.8). Catalysed by 4-hydroxy-tetrahydrodipicolinate reductase: CSH63_16825.
- L-Tyrosine + 4-Hydroxyphenylglyoxylate => L-4-Hydroxyphenylglycine + 3-(4-Hydroxyphenyl)pyruvate. 4-Hydroxyphenylglyoxylate + L-Tyrosine <=> L-4-Hydroxyphenylglycine + 3-(4-Hydroxyphenyl)pyruvate (R06626, EC 2.6.1.103). Catalysed by (S)-3,5-dihydroxyphenylglycine transaminase: CSH63_07710.
- 3-(4-Hydroxyphenyl)pyruvate => (S)-4-Hydroxymandelate. 3-(4-Hydroxyphenyl)pyruvate + Oxygen <=> (S)-4-Hydroxymandelate + CO2 (R06632, EC 1.13.11.46). Catalysed by 4-hydroxymandelate synthase: hppD (CSH63_07635).
- (S)-4-Hydroxymandelate => 4-Hydroxyphenylglyoxylate. (S)-4-Hydroxymandelate + Oxygen <=> 4-Hydroxyphenylglyoxylate + Hydrogen peroxide (R06633, EC 1.1.3.46). Catalysed by 4-hydroxymandelate oxidase: CSH63_07705, CSH63_12375.

[Other genes on the map]
- CSH63_27605: aspartate-semialdehyde dehydrogenase [K00133; EC 1.2.1.11]
- CSH63_32755: aspartate-semialdehyde dehydrogenase [K00133; EC 1.2.1.11]
